Organism: Brassica napus
Source: MapMan bin assignment (PLAZA 5.0)

Genes assigned to this bin (4):
A01p12040, A03p52400, C01p14340, C07p50860

MapMan bin: Cell cycle organisation > DNA replication > maturation > ribonuclease H2 complex > subunit B
Identifier: 13.2.4.1.2
Parent bin: Cell cycle organisation > DNA replication > maturation > ribonuclease H2 complex
